Target: UNC50
Organism: Homo sapiens
Evidence: text mining, prediction, high-throughput screens or automatic expansion of pathway diagrams; not curated as such by hand
Identifier: Q53HI1
Protein name: Protein unc-50 homolog

Text-mined or predicted regulation:
- Transcription factors without a cited paper, each regulates transcription of UNC50: GABPA [ENCODE-proximal]; ZBTB11 [ReMap, DoRothEA confidence D]

Intercellular roles and location: intracellular, transmembrane